Organism: Lacrimispora celerecrescens. Proteins placed by automatic annotation (unreviewed entries).

Sub-pathway: ppGpp from GTP
Step 1 of 2: GTP diphosphokinase (EC 2.7.6.5). Genes: IO98_19450 (A0A084JGC8)
  GTP + ATP = guanosine 3'-diphosphate 5'-triphosphate + AMP [RHEA:22088]

Not placed at a step:
Other members. Genes: IO98_16845 (A0A084JJI3), IO98_12660 (A0A084JLZ2), IO98_08835 (A0A084JN84)

Pathway: ppGpp biosynthesis (purine metabolism) in Lacrimispora celerecrescens.
